L-proline degradation into L-glutamate in Pseudogulbenkiania ferrooxidans 2002

Class: Amino-acid degradation. Proteins placed by automatic annotation (unreviewed entries).

Sub-pathway: L-glutamate from L-proline
Step 2 of 2: L-glutamate gamma-semialdehyde dehydrogenase (EC 1.2.1.88); proline dehydrogenase (EC 1.5.5.2). Genes: FuraDRAFT_2230 (B9Z4E5)
  L-glutamate 5-semialdehyde + NAD(+) + H2O = L-glutamate + NADH + 2 H(+) [RHEA:30235]
  L-proline + a quinone = (S)-1-pyrroline-5-carboxylate + a quinol + H(+) [RHEA:23784]
